Polypeptide chain elongation in Anaerolinea thermophila UNI-1

Class: Protein biosynthesis. Proteins placed by automatic annotation (unreviewed entries).

Other members. Genes: efp (ANT_20860, E8MXN1)
